Nucleotides in Rugamonas rubra ATCC 43154
Subsystem of EMBL GEMs Rugamonas rubra ATCC 43154, a genome-scale metabolic model of Rugamonas rubra ATCC 43154. It holds 3 reactions and 3 genes.
The model file names no subsystems; reactions are grouped by the subsystem or pathway that their identifiers have in BiGG, VMH, KEGG or MetaCyc, so a group may be only a fragment of its pathway.

1. Adenylate kinase (CPK1)
   CMP + CTP <=> 2 CDP  (cytosol)
   Genes: WP_093386312.1

2. Adenylate kinase (CYTK2_1)
   CTP + DCMP <=> CDP + DCDP  (cytosol)
   Genes: WP_093386312.1

3. Sulfate adenylyltransferase (SADT), EC 2.7.7.4
   ATP + H+ + Sulfate => Adenosine 5'-phosphosulfate + Diphosphate  (cytosol)
   Genes: WP_093386565.1 and WP_093386568.1

Genes: WP_093386312.1, WP_093386565.1, WP_093386568.1